GMP biosynthesis in Fastidiosipila sanguinis

Class: Purine metabolism. Proteins placed by automatic annotation (unreviewed entries).

Other members. Genes: C5Q98_07500 (A0A2S0KPV8)
